Solute transport > carrier-mediated transport > DMT superfamily > NST-TPT group > nucleotide sugar transporter (ROCK)
Citrus clementina, MapMan bin assignment (PLAZA 5.0)

Identifier: 24.2.1.1.9
Parent bin: Solute transport > carrier-mediated transport > DMT superfamily > NST-TPT group

Genes assigned to this bin (1):
- LOC18037349 (CMP-sialic acid transporter 5)
